Carbohydrate metabolism > starch metabolism > granule initiation
Magnolia biondii, MapMan bin assignment (PLAZA 5.0)

Identifier: 3.2.1
Parent bin: Carbohydrate metabolism > starch metabolism
Child terms with annotated genes: Carbohydrate metabolism > starch metabolism > granule initiation > initiation factor (PTST2) (1); Carbohydrate metabolism > starch metabolism > granule initiation > initiation factor (PTST3) (1)

Carbohydrate metabolism > starch metabolism > granule initiation > initiation factor (PTST2) (1):
- MBI05_g12576_MAGBIO

Carbohydrate metabolism > starch metabolism > granule initiation > initiation factor (PTST3) (1):
- MBI19_g45279_MAGBIO
